phaeogem Fistulifera solaris: tetrahydrofolate biosynthesis
Organism: Fistulifera solaris
3 reactions and 15 genes.

- a 7,8-dihydrofolate + NADPH + H+ => NADP+ + a tetrahydrofolate in the cytosol. dihydrofolate reductase / thymidylate synthase, encoded by (FisN_6Lh223 and FisN_6Hh223) or (FisN_12Hh144 and FisN_12Lh144) or (FisN_4Hu045) or (FisN_35Lh009 and FisN_35Hh009).
- (7,8-dihydropterin-6-yl)methyl diphosphate + 4-aminobenzoate => 7,8-dihydropteroate + diphosphate in the cytosol. 2-amino-4-hydroxy-6- hydroxymethyldihydropteridine diphosphokinase / dihydropteroate synthase, encoded by FisN_31Lh092 and FisN_31Hh092.
- L-glutamate + 7,8-dihydropteroate + ATP => H+ + 7,8-dihydrofolate monoglutamate + phosphate + ADP in the cytosol. dihydrofolate synthase / folylpolyglutamate synthase, encoded by (FisN_25Hh198 and FisN_25Lh198) or (FisN_7Lh140 and FisN_7Hh140) or (FisN_14Lh024) or (FisN_14Hh024).